Carbohydrate-active enzymes of one genome, by CAZy family (locus or protein name [GenBank protein]).
Glycoside Hydrolases (GH) in 8 proteins; GlycosylTransferases (GT) in 19 proteins; Carbohydrate Esterases (CE) in 1 proteins; Carbohydrate-Binding Modules (CBM) in 1 proteins

GH1
  BD01_1339 [AHL22950.1]
GH18
  BD01_1064 [AHL22681.1]
GH18+CBM2+GH18+CBM2+GH18
  BD01_1065 [AHL22682.1]
GH35
  BD01_1346 [AHL22957.1]
GH57
  BD01_1353 [AHL22964.1]
  BD01_2259 [AHL23847.1]
  BD01_1461 [AHL23072.1]
GHnc
  BD01_0925 [AHL22547.1]
GT2
  BD01_1282 [AHL22894.1]
  BD01_0735 [AHL22357.1]
  BD01_1493 [AHL23104.1]
  BD01_2000 [AHL23598.1]
GT4
  BD01_0289 [AHL21916.1]
  BD01_0816 [AHL22438.1]
  BD01_1326 [AHL22937.1]
  BD01_1328 [AHL22939.1]
  BD01_1491 [AHL23102.1]
  BD01_1327 [AHL22938.1]
  BD01_1330 [AHL22941.1]
  BD01_1492 [AHL23103.1]
GT5
  BD01_1443 [AHL23054.1]
GT35
  BD01_0029 [AHL21662.1]
GT55
  BD01_0152 [AHL21783.1]
GT66
  BD01_0960 [AHL22579.1]
  BD01_1483 [AHL23094.1]
GT81
  BD01_1647 [AHL23251.1]
GT94
  BD01_1332 (fragment) [AHL22943.1]
CE14
  BD01_1336 [AHL22947.1]

Together, these records describe Thermococcus nautili 30-1.